A KEGG organism pathway
Organism: Mycolicibacterium frederiksbergense (Prokaryotes > Bacteria > Actinomycetota > Mycolicibacterium)
The steps and any description are KEGG's general ones. This genome's genes are matched to them by orthology.
Only part of this genome's gene assignments is listed here.

[Genes]
  narH (EXE63_04670): nitrate reductase / nitrite oxidoreductase, beta subunit [K00371; EC 1.7.5.1, 1.7.99.-]
  narI (EXE63_04660): nitrate reductase gamma subunit [K00374; EC 1.7.5.1, 1.7.99.-]
  cydB (EXE63_27170): cytochrome bd ubiquinol oxidase subunit II [K00426; EC 7.1.1.7]
  EXE63_23820: acetyl-CoA C-acetyltransferase [K00626; EC 2.3.1.9]
  EXE63_03750: [protein-PII] uridylyltransferase [K00990; EC 2.7.7.59]
  EXE63_29350: alkaline phosphatase [K01077; EC 3.1.3.1]
  EXE63_18245: alkaline phosphatase [K01113; EC 3.1.3.1]
  glsA (EXE63_23795): glutaminase [K01425; EC 3.5.1.2]
  kdpA (EXE63_21645): potassium-transporting ATPase potassium-binding subunit [K01546]
  kdpB (EXE63_21640): potassium-transporting ATPase ATP-binding subunit [K01547; EC 7.2.2.6]
  EXE63_25110: glutamine synthetase type III [K01915; EC 6.3.1.2]
  pstS (EXE63_19785): phosphate transport system substrate-binding protein [K02040]
  dnaA (EXE63_14675): chromosomal replication initiator protein [K02313]
  uraH (EXE63_18840): 5-hydroxyisourate hydrolase [K07127; EC 3.5.2.17]
  EXE63_26540: low molecular weight phosphotyrosine protein phosphatase [K25307; EC 3.1.3.48]

The pathway described above: Two-component system - Mycolicibacterium frederiksbergense
KEGG pathway mfre02020
Class: Environmental Information Processing > Signal transduction
